Organism: Actinidia chinensis
Source: MapMan bin assignment (PLAZA 5.0)

Genes assigned to this bin (6):
Actinidia30419, Actinidia26839, Actinidia17385, Actinidia05025, Actinidia21748, Actinidia05020

MapMan bin: Amino acid metabolism > biosynthesis > serine family > cysteine > serine O-acetyltransferase (SAT)
Identifier: 4.1.4.2.1
Parent bin: Amino acid metabolism > biosynthesis > serine family > cysteine
